One subsystem of Gut microbiome atlas model msp_0439, a genome-scale metabolic model of unclassified Alistipes (metagenomic species pangenome msp_0439): 5 reactions.
The model file names no subsystems; reactions are grouped by the subsystem or pathway that their identifiers have in BiGG, VMH, KEGG or MetaCyc, so a group may be only a fragment of its pathway.

reaction | equation | compartment | EC | gene rule | PMID
Chloroacetic acid halidohydrolase | H2O + Chloroacetic acid <=> H+ + Cl- + Glycolate | cytosol | 3.8.1.2, 3.8.1.3 | - | -
1,3,4,6-Tetrachloro-1,4-cyclohexadiene chlorohydrolase | H2O + 1,3,4,6-Tetrachloro-1,4-cyclohexadiene <=> H+ + Cl- + 2,4,5-Trichloro-2,5-cyclohexadiene-1-ol | cytosol | 3.8.1.5 | - | -
rxn03671 | H2O + 2,4,5-Trichloro-2,5-cyclohexadiene-1-ol <=> H+ + Cl- + 2,5-Dichloro-2,5-cyclohexadiene-1,4-diol | cytosol | 3.8.1.5 | - | -
beta-hexachlorocyclohexane halidohydrolase | H2O + beta-BHC <=> H+ + Cl- + beta-2,3,4,5,6-Pentachlorocyclohexanol | cytosol | 3.8.1.5 | - | -
beta-2,3,4,5,6-Pentachlorocyclohexanol halidohydrolase | H2O + beta-2,3,4,5,6-Pentachlorocyclohexanol <=> H+ + Cl- + beta-2,3,5,6-Tetrachloro-1,4-cyclohexanediol | cytosol | 3.8.1.5 | - | -

Subsystem: Chlorocyclohexane and chlorobenzene degradation